Organism: Pisum sativum
Source: MapMan bin assignment (PLAZA 5.0)

Genes assigned to this bin (1):
- Psat1g068880

MapMan bin: Photosynthesis > photophosphorylation > chlororespiration > NADH dehydrogenase-like (NDH) complex > assembly and maintenance > assembly factor (CRR7)
Identifier: 1.1.8.1.6.6
Parent bin: Photosynthesis > photophosphorylation > chlororespiration > NADH dehydrogenase-like (NDH) complex > assembly and maintenance
